L-phenylalanine degradation in Anthoscopus minutus

Class: Amino-acid degradation. Proteins placed by automatic annotation (unreviewed entries).

Sub-pathway: acetoacetate and fumarate from L-phenylalanine
Step 1 of 6: phenylalanine 4-monooxygenase (EC 1.14.16.1). Genes: Pah (ANTMIN_R12730, A0A7L2DXA0)
  (6R)-L-erythro-5,6,7,8-tetrahydrobiopterin + L-phenylalanine + O2 = (4aS,6R)-4a-hydroxy-L-erythro-5,6,7,8-tetrahydrobiopterin + L-tyrosine [RHEA:20273]
Step 2 of 6: tyrosine transaminase (EC 2.6.1.5); aromatic-amino-acid transaminase (EC 2.6.1.57). Genes: Tat (ANTMIN_R13186, A0A7L2EA76)
  L-tyrosine + 2-oxoglutarate = 3-(4-hydroxyphenyl)pyruvate + L-glutamate [RHEA:15093]
Step 4 of 6: homogentisate 1,2-dioxygenase (EC 1.13.11.5). Genes: Hgd (ANTMIN_R05035, A0A7L2E0H8)
  homogentisate + O2 = 4-maleylacetoacetate + H(+) [RHEA:15449]
Step 5 of 6: maleylacetoacetate isomerase (EC 5.2.1.2); glutathione transferase (EC 2.5.1.18). Genes: Gstz1 (ANTMIN_R05125, A0A7L2EHT3)
  4-maleylacetoacetate = 4-fumarylacetoacetate [RHEA:14817]
  RX + glutathione = an S-substituted glutathione + a halide anion + H(+) [RHEA:16437]
Step 6 of 6: fumarylacetoacetase (EC 3.7.1.2). Genes: Fah (ANTMIN_R03156, A0A7L2E8F5)
  4-fumarylacetoacetate + H2O = acetoacetate + fumarate + H(+) [RHEA:10244]
